Organism: Equus caballus

Ligands in cell-cell communication lists:
- UNC5A: listed by ConnectomeDB2025; inferred from the human pair; PMID 26633812
- UNC5B: listed by ConnectomeDB2025; inferred from the human pair; PMID 26633812
- UNC5C: listed by ConnectomeDB2025; inferred from the human pair; PMID 26633812
- UNC5D: listed by ConnectomeDB2025; inferred from the human pair; PMID 26633812

Receptor: FLRT1